Vitamins and Cofactor Biosynthesis in Sporomusa ovata DSM 2662
Subsystem of EMBL GEMs Sporomusa ovata DSM 2662, a genome-scale metabolic model of Sporomusa ovata DSM 2662. It holds 9 reactions and 8 genes.
The model file names no subsystems; reactions are grouped by the subsystem or pathway that their identifiers have in BiGG, VMH, KEGG or MetaCyc, so a group may be only a fragment of its pathway.

- CoA + H2O → 2 H+ + Pantetheine 4'-phosphate + Adenosine 3',5'-bisphosphate in the cytosol. Acyl Carrier Protein Synthase (EC 3.6.1.-), encoded by WP_021169810.1.
- Chorismate + H+ + IMP + Phosphoenolpyruvate → CO2 + 2 Phosphate + Pyruvate + Futalosine in the cytosol. Futalosine synthase, encoded by WP_021168938.1.
- H2O + Futalosine → Hypoxanthine + De-hypoxanthine futalosine in the cytosol. Futalosine hydrolase (EC 3.2.2.26), no gene assigned.
- 2 S-Adenosyl-L-methionine + 2 Flavodoxin reduced + De-hypoxanthine futalosine → 2 5'-Deoxyadenosine + 2 Flavodoxin semi oxidized + 2 L-Methionine + Cyclic de-hypoxanthine futalosine in the cytosol. Dehypoxanthinylfutalosine cyclase, encoded by WP_021168939.1 or WP_051171549.1.
- Cyclic de-hypoxanthine futalosine → 1,4-Dihydroxy-2-naphthoate + D-Glyceraldehyde in the cytosol. 1,4-dihydroxy-6-naphthoate synthase, no gene assigned.
- FADH2 + H+ + 5,10-Methylenetetrahydrofolate → 5-Methyltetrahydrofolate + FAD in the cytosol. 5,10-methylenetetrahydrofolate reductase (FADH2) (EC 1.7.99.5), encoded by WP_021167188.1.
- D-4'-Phosphopantothenate + CTP + L-Cysteine → N-((R)-4-Phosphopantothenoyl)-L-cysteine + CDP + H+ + Phosphate in the cytosol. Phosphopantothenate-cysteine ligase (EC 6.3.2.5), encoded by WP_021170571.1.
- 2 S-Adenosyl-L-methionine + Coproporphyrinogen III + 2 NADPH + 2 Ferredoxin (oxidized form 4:2) → 2 CO2 + 2 5'-Deoxyadenosine + 2 H+ + 2 L-Methionine + 2 NADP+ + Protoporphyrinogen IX + 2 Ferredoxin (reduced form 4:2) in the cytosol. Oxygen Independent coproporphyrinogen-III oxidase, encoded by WP_021167721.1.
- 2-C-methyl-D-erythritol 2,4-cyclodiphosphate + H+ + Ferredoxin (reduced form 4:2) → 1-hydroxy-2-methyl-2-(E)-butenyl 4-diphosphate + H2O + Ferredoxin (oxidized form 4:2) in the cytosol. 2C-methyl-D-erythritol 2,4 cyclodiphosphate dehydratase, encoded by WP_021167621.1.

Genes: WP_021169810.1, WP_021167721.1, WP_021168939.1, WP_051171549.1, WP_021168938.1, WP_021167621.1, WP_021167188.1, WP_021170571.1